EMBL GEMs Plantibacter flavus 251: Anaplerotic Reactions
Organism: Plantibacter flavus 251
5 reactions and 6 genes.
The model file names no subsystems; reactions are grouped by the subsystem or pathway that their identifiers have in BiGG, VMH, KEGG or MetaCyc, so a group may be only a fragment of its pathway.

1. Isocitrate lyase (ICL), EC 4.1.3.1
   Isocitrate -> Glyoxylate + Succinate  (cytosol)
   Genes: WP_079004021.1

2. Malate synthase (MALS), EC 2.3.3.9
   Acetyl-CoA + Glyoxylate + H2O -> CoA + H+ + L-Malate  (cytosol)
   Genes: WP_079003257.1

3. Inorganic diphosphatase (PPA), EC 3.6.1.1
   H2O + Diphosphate -> H+ + 2 Phosphate  (cytosol)
   Genes: WP_064294323.1 or WP_064294335.1 or WP_079003869.1

4. Inorganic triphosphatase (PPA2), EC 3.6.1.25
   H2O + Inorganic triphosphate -> H+ + Phosphate + Diphosphate  (cytosol)
   Genes: WP_064294323.1

5. Phosphoenolpyruvate carboxykinase (PPCK), EC 4.1.1.49
   ATP + Oxaloacetate -> ADP + CO2 + Phosphoenolpyruvate  (cytosol)
   Genes: WP_079002890.1

Genes: WP_079004021.1, WP_079003257.1, WP_064294323.1, WP_064294335.1, WP_079003869.1, WP_079002890.1